Pathway: Streptomycin biosynthesis - Streptomyces pristinaespiralis
KEGG pathway spri00521
Organism: Streptomyces pristinaespiralis (Prokaryotes > Bacteria > Actinomycetota > Streptomyces)
Genes are placed on KEGG's reference pathway by orthology. The organism may not use every step.
Class: Metabolism > Biosynthesis of other secondary metabolites

Streptomycin is an aminocyclitol-aminoglycoside antibiotic produced by Streptomyces griseus. Streptomycin consists of aminocyclitol (streptidine), 6-deoxyhexose (streptose), and N-methyl-L-glucosamine moieties, which are formed by independent biosynthetic pathways. All of the moieties are derived from D-glucose. The streptidine moiety is synthesized via myo-inositol, which is then oxidized at C-1 and transaminated to give scyllo-inosamine. After phosphorylation, the compound is transamidinated by arginine. The same procedure is repeated at the C-3 position. The streptose moiety is made from D-glucose via a dTDP-glucose pathway. The exact biosynthetic route for the N-methyl-L-glucosamine moiety is unknown, though the biosynthetic gene cluster have been proposed.

## dTDP-L-Rha biosynthesis, Glc-1P => dTDP-L-Rha (module M00793, complete in this genome)
(1) D-Glucose 1-phosphate => dTDP-glucose. dTTP + D-Glucose 1-phosphate <=> Diphosphate + dTDP-glucose (R02328, EC 2.7.7.24). Catalysed by glucose-1-phosphate thymidylyltransferase: SPRI_0258, SPRI_4930, SPRI_7095.
(2) dTDP-glucose => dTDP-4-oxo-6-deoxy-D-glucose. dTDP-glucose <=> dTDP-4-oxo-6-deoxy-D-glucose + H2O (R06513, EC 4.2.1.46). Catalysed by dTDP-glucose 4,6-dehydratase: SPRI_0257, SPRI_1891, SPRI_4931, SPRI_7096.
(3) dTDP-4-oxo-6-deoxy-D-glucose <=> dTDP-4-dehydro-beta-L-rhamnose (R06514, EC 5.1.3.13). Catalysed by dTDP-4-dehydrorhamnose 3,5-epimerase: SPRI_2018, SPRI_4934.
(4) dTDP-4-dehydro-beta-L-rhamnose => dTDP-L-rhamnose. dTDP-L-rhamnose + NADP+ <=> dTDP-4-dehydro-beta-L-rhamnose + NADPH + H+ (R02777, EC 1.1.1.133). Catalysed by dTDP-4-dehydrorhamnose reductase: SPRI_4932.

## Further reactions
  D-Glucose 6-phosphate <=> 1D-myo-Inositol 3-phosphate (R07324, EC 5.5.1.4). Catalysed by myo-inositol-1-phosphate synthase: SPRI_1245, SPRI_3803.
  1D-myo-Inositol 3-phosphate => myo-Inositol. 1D-myo-Inositol 3-phosphate + H2O <=> myo-Inositol + Orthophosphate (R01187, EC 3.1.3.25). Catalysed by myo-inositol-1(or 4)-monophosphatase: SPRI_2046, SPRI_6956.
  myo-Inositol => 2,4,6/3,5-Pentahydroxycyclohexanone. myo-Inositol + NAD+ <=> 2,4,6/3,5-Pentahydroxycyclohexanone + NADH + H+ (R01183, EC 1.1.1.18). Catalysed by myo-inositol 2-dehydrogenase / D-chiro-inositol 1-dehydrogenase: SPRI_1419.
  D-Glucose => D-Glucose 6-phosphate. ATP + D-Glucose <=> ADP + D-Glucose 6-phosphate (R00299, EC 2.7.1.2). Catalysed by glucokinase: SPRI_0553, SPRI_1413, SPRI_4101, SPRI_5373, SPRI_6319, SPRI_6411.

## Compounds on the reference map, across all species
D-Glucose; D-Glucose 6-phosphate; D-Glucose 1-phosphate; myo-Inositol; Streptomycin; dTDP-4-dehydro-beta-L-rhamnose; 2,4,6/3,5-Pentahydroxycyclohexanone; dTDP-glucose; Streptidine 6-phosphate; Streptomycin 6-phosphate; 1-Amino-1-deoxy-scyllo-inositol; Dihydrostreptomycin 6-phosphate; 1-Amino-1-deoxy-scyllo-inositol 4-phosphate; 1-Guanidino-1-deoxy-scyllo-inositol 4-phosphate; 1D-1-Guanidino-3-amino-1,3-dideoxy-scyllo-inositol; dTDP-L-rhamnose; dTDP-L-dihydrostreptose; 1D-myo-Inositol 3-phosphate; 1-Guanidino-1-deoxy-scyllo-inositol; 1D-1-Guanidino-1-deoxy-3-dehydro-scyllo-inositol; O-(1->4)-alpha-L-Dihydrostreptosyl-streptidine 6-phosphate; NDP-N-methyl-L-glucosamine; N1-Amidinostreptamine 6-phosphate; dTDP-4-oxo-6-deoxy-D-glucose

## Modules complete in this genome
  dTDP-L-Rha biosynthesis, Glc-1P => dTDP-L-Rha (M00793)

## Related pathways
  Polyketide sugar unit biosynthesis
